# Aminoacyl-tRNA biosynthesis - Parvularcula bermudensis
KEGG pathway pbr00970
Organism: Parvularcula bermudensis (Prokaryotes > Bacteria > Alphaproteobacteria > Parvularcula)
Projected from a reference pathway through KEGG orthologs, so not all of it need apply to this organism.
Only part of this genome's gene assignments is listed here.
Class: Genetic Information Processing > Translation

Reactions
  L-Tyrosine => L-Tyrosyl-tRNA(Tyr). ATP + L-Tyrosine + tRNA(Tyr) <=> AMP + Diphosphate + L-Tyrosyl-tRNA(Tyr) (R02918, EC 6.1.1.1). Catalysed by tyrosyl-tRNA synthetase: PB2503_11879.
  L-Alanine => L-Alanyl-tRNA. ATP + L-Alanine + tRNA(Ala) <=> AMP + Diphosphate + L-Alanyl-tRNA (R03038, EC 6.1.1.7). Catalysed by alanyl-tRNA synthetase: PB2503_09959.
  L-Arginine => L-Arginyl-tRNA(Arg). ATP + L-Arginine + tRNA(Arg) <=> AMP + Diphosphate + L-Arginyl-tRNA(Arg) (R03646, EC 6.1.1.19). Catalysed by arginyl-tRNA synthetase: PB2503_02222.
  L-Asparaginyl-tRNA(Asn) => L-Aspartyl-tRNA(Asn). L-Asparaginyl-tRNA(Asn) + L-Glutamate + Orthophosphate + ADP <=> L-Aspartyl-tRNA(Asn) + L-Glutamine + ATP + H2O (R04212, EC 6.3.5.6). Catalysed by aspartyl-tRNA(Asn)/glutamyl-tRNA(Gln) amidotransferase subunit A: PB2503_02352, PB2503_11504; aspartyl-tRNA(Asn)/glutamyl-tRNA(Gln) amidotransferase subunit B: PB2503_02347; aspartyl-tRNA(Asn)/glutamyl-tRNA(Gln) amidotransferase subunit C: PB2503_02362.
  L-Cysteine => L-Cysteinyl-tRNA(Cys). ATP + L-Cysteine + tRNA(Cys) <=> AMP + Diphosphate + L-Cysteinyl-tRNA(Cys) (R03650, EC 6.1.1.16). Catalysed by cysteinyl-tRNA synthetase: PB2503_01627.
  Glutaminyl-tRNA => L-Glutamyl-tRNA(Gln). Glutaminyl-tRNA + L-Glutamate + Orthophosphate + ADP <=> L-Glutamyl-tRNA(Gln) + L-Glutamine + ATP + H2O (R03905, EC 6.3.5.7). Catalysed by aspartyl-tRNA(Asn)/glutamyl-tRNA(Gln) amidotransferase subunit A: PB2503_02352, PB2503_11504; aspartyl-tRNA(Asn)/glutamyl-tRNA(Gln) amidotransferase subunit B: PB2503_02347; aspartyl-tRNA(Asn)/glutamyl-tRNA(Gln) amidotransferase subunit C: PB2503_02362.
  Glycine => Glycyl-tRNA(Gly). ATP + Glycine + tRNA(Gly) <=> AMP + Diphosphate + Glycyl-tRNA(Gly) (R03654, EC 6.1.1.14). Catalysed by glycyl-tRNA synthetase alpha chain: PB2503_02637; glycyl-tRNA synthetase beta chain: PB2503_02587.
  L-Histidine => L-Histidyl-tRNA(His). ATP + L-Histidine + tRNA(His) <=> AMP + Diphosphate + L-Histidyl-tRNA(His) (R03655, EC 6.1.1.21). Catalysed by histidyl-tRNA synthetase: PB2503_10604.
  L-Isoleucine => L-Isoleucyl-tRNA(Ile). ATP + L-Isoleucine + tRNA(Ile) <=> AMP + Diphosphate + L-Isoleucyl-tRNA(Ile) (R03656, EC 6.1.1.5). Catalysed by isoleucyl-tRNA synthetase: PB2503_02712.
  L-Leucine => L-Leucyl-tRNA. ATP + L-Leucine + tRNA(Leu) <=> AMP + Diphosphate + L-Leucyl-tRNA (R03657, EC 6.1.1.4). Catalysed by leucyl-tRNA synthetase: PB2503_04702.
  L-Lysine => L-Lysyl-tRNA. ATP + L-Lysine + tRNA(Lys) <=> AMP + Diphosphate + L-Lysyl-tRNA (R03658, EC 6.1.1.6). Catalysed by lysyl-tRNA synthetase, class I: PB2503_07232.
  L-Methionine => L-Methionyl-tRNA. ATP + L-Methionine + tRNA(Met) <=> AMP + Diphosphate + L-Methionyl-tRNA (R03659, EC 6.1.1.10). Catalysed by methionyl-tRNA synthetase: PB2503_09294.
  L-Methionyl-tRNA + 10-Formyltetrahydrofolate <=> Tetrahydrofolate + N-Formylmethionyl-tRNA (R03940, EC 2.1.2.9). Catalysed by methionyl-tRNA formyltransferase: PB2503_05017.
  L-Phenylalanine => L-Phenylalanyl-tRNA(Phe). ATP + L-Phenylalanine + tRNA(Phe) <=> AMP + Diphosphate + L-Phenylalanyl-tRNA(Phe) (R03660, EC 6.1.1.20). Catalysed by phenylalanyl-tRNA synthetase alpha chain: PB2503_04517; phenylalanyl-tRNA synthetase beta chain: PB2503_04512.
  L-Proline => L-Prolyl-tRNA(Pro). ATP + L-Proline + tRNA(Pro) <=> AMP + Diphosphate + L-Prolyl-tRNA(Pro) (R03661, EC 6.1.1.15). Catalysed by prolyl-tRNA synthetase: PB2503_01242.
  L-Serine => L-Seryl-tRNA(Ser). ATP + L-Serine + tRNA(Ser) <=> AMP + Diphosphate + L-Seryl-tRNA(Ser) (R03662, EC 6.1.1.11). Catalysed by seryl-tRNA synthetase: PB2503_01092.
  L-Threonine => L-Threonyl-tRNA(Thr). ATP + L-Threonine + tRNA(Thr) <=> AMP + Diphosphate + L-Threonyl-tRNA(Thr) (R03663, EC 6.1.1.3). Catalysed by threonyl-tRNA synthetase: PB2503_01592.
  L-Tryptophan => L-Tryptophanyl-tRNA(Trp). ATP + L-Tryptophan + tRNA(Trp) <=> AMP + Diphosphate + L-Tryptophanyl-tRNA(Trp) (R03664, EC 6.1.1.2). Catalysed by tryptophanyl-tRNA synthetase: PB2503_06412.
  L-Valine => L-Valyl-tRNA(Val). ATP + L-Valine + tRNA(Val) <=> AMP + Diphosphate + L-Valyl-tRNA(Val) (R03665, EC 6.1.1.9). Catalysed by valyl-tRNA synthetase: PB2503_07989.
  L-Aspartate => L-Aspartyl-tRNA(Asp). tRNA(Asp) + L-Aspartate + ATP <=> L-Aspartyl-tRNA(Asp) + Diphosphate + AMP (R05577, EC 6.1.1.12). Catalysed by aspartyl-tRNA synthetase: PB2503_08499.
  L-Glutamate => L-Glutamyl-tRNA(Glu). tRNA(Glu) + L-Glutamate + ATP <=> L-Glutamyl-tRNA(Glu) + Diphosphate + AMP (R05578, EC 6.1.1.17). Catalysed by glutamyl-tRNA synthetase: PB2503_10184, PB2503_12779.
  L-Serine => L-Seryl-tRNA(Sec). ATP + L-Serine + tRNA(Sec) <=> AMP + Diphosphate + L-Seryl-tRNA(Sec) (R08218, EC 6.1.1.11). Catalysed by seryl-tRNA synthetase: PB2503_01092.

Other genes on the map
  PB2503_t13695: tRNA-Trp [K14235]
